Organism: Aquipseudomonas ullengensis. Proteins placed by automatic annotation (unreviewed entries).

Member: GDP-mannose 6-dehydrogenase (EC 1.1.1.132). Genes: H3H51_11505 (A0A7W4QAH5), H3H51_14090 (A0A7W4QDK7)
  GDP-alpha-D-mannose + 2 NAD(+) + H2O = GDP-alpha-D-mannuronate + 2 NADH + 3 H(+) [RHEA:21728]
Member: mannuronan 5-epimerase (EC 5.1.3.37). Genes: H3H51_14065 (A0A7W4LMZ8)
  [(1->4)-beta-D-mannuronosyl](n) = [alginate](n) [RHEA:45572]
Other members. Genes: H3H51_11465 (A0A7W4LM09), H3H51_11455 (A0A7W4LM18), H3H51_11460 (A0A7W4LM29), H3H51_11475 (A0A7W4LM30), H3H51_14060 (A0A7W4LN02), H3H51_14055 (A0A7W4LN07), H3H51_14050 (A0A7W4LN15), H3H51_14045 (A0A7W4LN75)

Pathway: alginate biosynthesis (glycan biosynthesis) in Aquipseudomonas ullengensis.
